Folate biosynthesis in Actinomyces culturomici
Subsystem of 1926276.3 (emmamglass/ProbioticsAndWomensHealth), a genome-scale metabolic model of Actinomyces culturomici. It holds 12 reactions and 11 genes.
The model file names no subsystems; reactions are grouped by the subsystem or pathway that their identifiers have in BiGG, VMH, KEGG or MetaCyc, so a group may be only a fragment of its pathway.
The model names genes by KEGG entries, such as cig:E7741_03010. These are probably homologs, not this organism's own genes.

- Chorismate + L-Glutamine ⇌ ADC + L-Glutamate in the cytosol. Aminodeoxychorismate Synthase (EC 2.6.1.85), encoded by cig:E7741_03010 or rha:RHA1_ro06665 or soo:FBF35_00515.
- ATP + L-Glutamate + Dihydropteroate → ADP + Phosphate + H+ + Dihydrofolate in the cytosol. 7,8-dihydrofolate synthetase (EC 6.3.2.12, 6.3.2.17), encoded by soo:FBF35_06185.
- H2O + GTP → 8-amino-2,12,12-trihydroxy-4,4a,5a,6,9,10,11,11a,12,12a-decahydro-[1,3,2]dioxaphosphinino[4',5':5,6]pyrano[3,2-g]pteridine 2-oxide + PPi + H+ in the cytosol. Molybdenum Cofactor Biosynthesis Protein 1 (EC 4.1.99.18), encoded by mtuh:I917_06110 or soo:FBF35_01040.
- H2O + GTP → Formamidopyrimidine nucleoside triphosphate + H+ in the cytosol. Gtp 8,9-Hydrolase (EC 3.5.4.16), encoded by fva:FV113G1_34140 or soo:FBF35_01585.
- H2O + Formamidopyrimidine nucleoside triphosphate ⇌ 2,5-Diaminopyrimidine nucleoside triphosphate + Formate + H+ in the cytosol. Formamidopyrimidine Nucleoside Triphosphate Amidohydrolase (EC 3.5.4.16), encoded by fva:FV113G1_34140 or soo:FBF35_01585.
- 2,5-Diaminopyrimidine nucleoside triphosphate ⇌ 2,5-Diamino-6-(5'-triphosphoryl-3',4'-trihydroxy-2'-oxopentyl)- amino-4-oxopyrimidine in the cytosol. 2,5-Diaminopyrimidine Nucleoside Triphosphate Mutase (EC 3.5.4.16), encoded by fva:FV113G1_34140 or soo:FBF35_01585.
- 2,5-Diamino-6-(5'-triphosphoryl-3',4'-trihydroxy-2'-oxopentyl)- amino-4-oxopyrimidine → 7,8-Dihydroneopterin 3'-triphosphate + H2O in the cytosol. 2-Amino-4-Hydroxy-6-(Erythro-1,2,3-Trihydroxypropyl) Dihydropteridine Triphosphate Hydrolase (EC 3.5.4.16), encoded by fva:FV113G1_34140 or soo:FBF35_01585.
- 3 H2O + 7,8-Dihydroneopterin 3'-triphosphate → 3 Phosphate + 2 H+ + Dihydroneopterin in the cytosol. 2-Amino-4-Hydroxy-6-(Erythro-1,2,3-Trihydroxypropyl) Dihydropteridine Triphosphate Phosphohydrolase (Alkaline Optimum) (EC 3.1.3.1), encoded by llm:llmg_1854.
- Dihydroneopterin ⇌ Glycolaldehyde + 6-hydroxymethyl dihydropterin in the cytosol. Dihydroneopterin Aldolase (EC 4.1.2.25), encoded by amy:ADJ76_06460.
- 6-hydroxymethyl dihydropterin + ATP ⇌ 2-Amino-4-hydroxy-6-hydroxymethyl-7-8-dihydropteridinediphosphate + AMP + 2 H+ in the cytosol. 2-amino-4-hydroxy-6-hydroxymethyldihydropteridine diphosphokinase (EC 2.7.6.3), encoded by amy:ADJ76_06460.
- ABEE + 2-Amino-4-hydroxy-6-hydroxymethyl-7-8-dihydropteridinediphosphate → Dihydropteroate + PPi in the cytosol. (2-amino-4-hydroxy-7,8-dihydropteridin-6-yl)methyl-diphosphate:4-aminobenzoate 2-amino-4-hydroxydihydropteridine-6-methenyltransferase (EC 2.5.1.15), encoded by soo:FBF35_01590.
- ABEE + 6-hydroxymethyl dihydropterin ⇌ H2O + Dihydropteroate in the cytosol. 2-Amino-4-hydroxy-6-hydroxymethyl-7,8-dihydropteridine:4- (EC 2.5.1.15), encoded by soo:FBF35_01590.